# Nutrient uptake > nitrogen assimilation > ammonium assimilation > glutamine synthetase activities

Organism: Dioscorea dumetorum
Source: MapMan bin assignment (PLAZA 5.0)

Nutrient uptake > nitrogen assimilation > ammonium assimilation > glutamine synthetase activities > cytosolic glutamine synthetase (GLN1) (2):
DDU049G0130, DDU376G0009

Nutrient uptake > nitrogen assimilation > ammonium assimilation > glutamine synthetase activities > plastidial glutamine synthetase (GLN2) (2):
- DDU058G0005
- DDU524G0159

Identifier: 25.1.4.1
Parent bin: Nutrient uptake > nitrogen assimilation > ammonium assimilation
Child terms with annotated genes: Nutrient uptake > nitrogen assimilation > ammonium assimilation > glutamine synthetase activities > cytosolic glutamine synthetase (GLN1) (2); Nutrient uptake > nitrogen assimilation > ammonium assimilation > glutamine synthetase activities > plastidial glutamine synthetase (GLN2) (2)
